Xylene degradation - Bacillus cabrialesii
KEGG pathway bcab00622
Organism: Bacillus cabrialesii (Prokaryotes > Bacteria > Bacilli > Bacillus)
Projected from a reference pathway through KEGG orthologs, so not all of it need apply to this organism.
Class: Metabolism > Xenobiotics biodegradation and metabolism

[Reactions]
* 4-Hydroxy-2-oxopentanoate => Pyruvate + Acetaldehyde. Acetaldehyde + Pyruvate <=> 4-Hydroxy-2-oxopentanoate (R00750, EC 4.1.3.39). Catalysed by 4-hydroxy 2-oxovalerate aldolase: EFK13_01320.
* 4-Methylcatechol => 2-Hydroxy-5-methyl-cis,cis-muconic semialdehyde. 4-Methylcatechol + Oxygen <=> 2-Hydroxy-5-methyl-cis,cis-muconic semialdehyde (R05295, EC 1.13.11.2). Catalysed by catechol 2,3-dioxygenase: catE (EFK13_04650).
* 2-Hydroxy-5-methyl-cis,cis-muconate <=> 2-Oxo-5-methyl-cis-muconate (R05389, EC 5.3.2.6). Catalysed by 4-oxalocrotonate tautomerase: EFK13_19325.
* 2,3-Dihydroxytoluene => 2-Hydroxy-6-keto-2,4-heptadienoate. 2,3-Dihydroxytoluene + Oxygen <=> 2-Hydroxy-6-keto-2,4-heptadienoate (R04089, EC 1.13.11.2). Catalysed by catechol 2,3-dioxygenase: catE.
